EMBL GEMs Lactobacillus hordei DSM 19519: Histidine metabolism
Organism: Lactobacillus hordei DSM 19519
10 reactions and 11 genes.
The model file names no subsystems; reactions are grouped by the subsystem or pathway that their identifiers have in BiGG, VMH, KEGG or MetaCyc, so a group may be only a fragment of its pathway.

1. Allantoate amidinohydrolase  reversible (ALLTAHr), EC 3.5.3.4
   Allantoate + H2O ⇌ (-)-Ureidoglycolate + Urea  (cytosol)

2. Histidinol-phosphatase (HISTP), EC 3.1.3.15
   H2O + L-Histidinol phosphate → L-Histidinol + Phosphate  (cytosol)
   Genes: hisJ [WP_057870305_1]

3. Histidinol dehydrogenase (HISTD), EC 1.1.1.23
   H2O + L-Histidinol + 2 NAD+ → 3 H+ + L-Histidine + 2 NADH  (cytosol)
   Genes: hisD [WP_057870308_1]

4. Phosphoribosylpyrophosphate synthetase (PRPPS), EC 2.7.6.1
   ATP + Alpha-D-Ribose 5-phosphate ⇌ AMP + H+ + 5-Phospho-alpha-D-ribose 1-diphosphate  (cytosol)
   Genes: G6O70_RS03510 [WP_057869295_1] or G6O70_RS05025 [WP_057869755_1]

5. ATP phosphoribosyltransferase (ATPPRT), EC 2.4.2.17
   ATP + 5-Phospho-alpha-D-ribose 1-diphosphate → Diphosphate + 1-(5-Phosphoribosyl)-ATP  (cytosol)
   Genes: WP_057870307.1

6. Phosphoribosyl-ATP pyrophosphatase (PRATPP), EC 3.6.1.31
   H2O + 1-(5-Phosphoribosyl)-ATP → H+ + Diphosphate + 1-(5-Phosphoribosyl)-AMP  (cytosol)
   Genes: hisI [WP_057870313_1] or hisE [WP_057870314_1]

7. Phosphoribosyl-AMP cyclohydrolase (PRAMPC), EC 3.5.4.19
   H2O + 1-(5-Phosphoribosyl)-AMP → 1-(5-Phosphoribosyl)-5-[(5-phosphoribosylamino)methylideneamino]imidazole-4-carboxamide  (cytosol)
   Genes: hisI [WP_057870313_1]

8. 1-(5-phosphoribosyl)-5-[(5-phosphoribosylamino)methylideneamino)imidazole-4-carboxamide isomerase (PRMICI), EC 5.3.1.16
   1-(5-Phosphoribosyl)-5-[(5-phosphoribosylamino)methylideneamino]imidazole-4-carboxamide ⇌ 5-[(5-phospho-1-deoxyribulos-1-ylamino)methylideneamino]-1-(5-phosphoribosyl)imidazole-4-carboxamide  (cytosol)
   Genes: hisA [WP_057870311_1]

9. Imidazole-glycerol-3-phosphate synthase (IG3PS), EC 4.1.3.-
   L-Glutamine + 5-[(5-phospho-1-deoxyribulos-1-ylamino)methylideneamino]-1-(5-phosphoribosyl)imidazole-4-carboxamide → 5-Amino-1-(5-Phospho-D-ribosyl)imidazole-4-carboxamide + D-erythro-1-(Imidazol-4-yl)glycerol 3-phosphate + L-Glutamate + H+  (cytosol)
   Genes: hisH [WP_057870310_1] and hisF [WP_057870312_1]

10. Imidazoleglycerol-phosphate dehydratase (IGPDH), EC 4.2.1.19
   D-erythro-1-(Imidazol-4-yl)glycerol 3-phosphate → H2O + 3-(Imidazol-4-yl)-2-oxopropyl phosphate  (cytosol)
   Genes: hisB [WP_057870309_1]

Genes: WP_057870307.1, hisD, hisJ, hisH, hisF, hisB, hisI, hisE, hisA, G6O70_RS03510, G6O70_RS05025